One subsystem of Corynebacterium-Pseudopelargi (paromita98/RECONSTRUCTION-OF-GENOME-SCALE-METABOLIC-MODEL), a genome-scale metabolic model of Corynebacterium pseudopelargi: 5 reactions and 5 genes.

- H+ + 4-Oxalocrotonate -> CO2 + Oxopent-4-enoate in the cytosol. 4-Oxalocrotonate carboxy-lyase (EC 4.1.1.77), no gene assigned.
- H2O + NAD + 2-Aminomuconate semialdehyde <-> 3 H+ + NADH + o-Aminomuconate in the cytosol. 2-Aminomuconate semialdehyde:NAD+ 6-oxidoreductase (EC 1.2.1.32), encoded by NZ_CP033898_1_149869_148412 or NZ_CP033898_1_1668525_1667101 or NZ_CP033898_1_1733831_1732392 or NZ_CP033898_1_1740708_1742141 or NZ_CP033898_1_743720_742254.
- H2O + NAD + 2-Hydroxy-5-methyl-cis,cis-muconic semialdehyde <-> 2 H+ + NADH + 2-Hydroxy-5-methyl-cis,cis-muconate in the cytosol. 2-hydroxy-5-methyl-cis,cis-muconic semialdehyde:NAD+ 6-oxidoreductase (EC 1.2.1.32), encoded by NZ_CP033898_1_149869_148412 or NZ_CP033898_1_1668525_1667101 or NZ_CP033898_1_1733831_1732392 or NZ_CP033898_1_1740708_1742141 or NZ_CP033898_1_743720_742254.
- H+ + 2-Oxo-5-methyl-cis-muconate -> CO2 + 2-Hydroxy-cis-hex-2,4-dienoate in the cytosol. 2-Oxo-5-methyl-cis-muconate carboxy-lyase (EC 4.1.1.77), no gene assigned.
- H+ + (2Z)-5-oxohex-2-enedioate -> CO2 + 2-keto-4-pentenoate in the cytosol. 4-oxalocrotonate carboxy-lyase (EC 4.1.1.77), no gene assigned.

Subsystem: 4-nitrotoluene degradation II